Organism: Novosphingobium olei. Proteins placed by automatic annotation (unreviewed entries).

Member: apolipoprotein N-acyltransferase (EC 2.3.1.269). Genes: lnt (HHL27_12745, A0A7Y0BQ74)
  N-terminal S-1,2-diacyl-sn-glyceryl-L-cysteinyl-[lipoprotein] + a glycerophospholipid = N-acyl-S-1,2-diacyl-sn-glyceryl-L-cysteinyl-[lipoprotein] + a 2-acyl-sn-glycero-3-phospholipid + H(+) [RHEA:48228]

Pathway: lipoprotein biosynthesis (N-acyl transfer) (protein modification) in Novosphingobium olei.
